Peptidoglycan recycling in Vibrio casei

Class: Cell wall biogenesis. Proteins placed by automatic annotation (unreviewed entries).

Member: N-acetylglucosamine kinase (EC 2.7.1.59). Genes: nagK (CIK83_06310, A0A368LP47)
  N-acetyl-D-glucosamine + ATP = N-acetyl-D-glucosamine 6-phosphate + ADP + H(+) [RHEA:17417]
Member: anhydro-N-acetylmuramic acid kinase (EC 2.7.1.170). Genes: anmK (CIK83_13790, A0A368LIQ1)
  1,6-anhydro-N-acetyl-beta-muramate + ATP + H2O = N-acetyl-D-muramate 6-phosphate + ADP + H(+) [RHEA:24952]
Member: N-acetylmuramic acid 6-phosphate etherase (EC 4.2.1.126). Genes: murQ (CIK83_00400, A0A368LK90)
  N-acetyl-D-muramate 6-phosphate + H2O = N-acetyl-D-glucosamine 6-phosphate + (R)-lactate [RHEA:26410]
Member: UDP-N-acetylmuramate L-alanyl-gamma-D-glutamyl-meso-2,6-diaminoheptanedioate ligase (EC 6.3.2.45). Genes: mpl (CIK83_01780, A0A368LLP0)
  UDP-N-acetyl-alpha-D-muramate + L-alanyl-gamma-D-glutamyl-meso-2,6-diaminopimelate + ATP = UDP-N-acetyl-alpha-D-muramoyl-L-alanyl-gamma-D-glutamyl-meso-2,6-diaminopimelate + ADP + phosphate + H(+) [RHEA:29563]
Other members. Genes: nagZ (CIK83_13785, A0A368LID1)
